Organism: Punica granatum
Source: MapMan bin assignment (PLAZA 5.0)

Genes assigned to this bin (2):
- PGR042G1016
- PGR142G3787

MapMan bin: Protein biosynthesis > ribosome biogenesis > large ribosomal subunit (LSU) > LSU proteome > component RPL40
Identifier: 17.1.2.1.43
Parent bin: Protein biosynthesis > ribosome biogenesis > large ribosomal subunit (LSU) > LSU proteome
